L-asparagine biosynthesis in Camarhynchus parvulus

Class: Amino-acid biosynthesis. Proteins placed by automatic annotation (unreviewed entries).

Sub-pathway: L-asparagine from L-aspartate (L-Gln route)
Step 1 of 1: asparagine synthase (glutamine-hydrolyzing) (EC 6.3.5.4). Genes: ASNS (A0A8C3MCJ8)
  L-aspartate + L-glutamine + ATP + H2O = L-asparagine + L-glutamate + AMP + diphosphate + H(+) [RHEA:12228]
